One subsystem of EMBL GEMs Aneurinibacillus tyrosinisolvens LL 002, a genome-scale metabolic model of Aneurinibacillus tyrosinisolvens LL 002: 6 reactions and 6 genes.
The model file names no subsystems; reactions are grouped by the subsystem or pathway that their identifiers have in BiGG, VMH, KEGG or MetaCyc, so a group may be only a fragment of its pathway.

reaction | equation | compartment | EC | gene rule | PMID
Acetyl CoA C acyltransferase  decanoyl CoA | Acetyl-CoA + Decanoyl CoA <=> 3-Oxododecanoyl-CoA + CoA | cytosol | 2.3.1.16 | WP_047151027.1 | -
Acetyl CoA C acyltransferase  dodecanoyl CoA | Acetyl-CoA + Dodecanoyl CoA n C120CoA <=> 3-Oxotetradecanoyl-CoA + CoA | cytosol | - | WP_047151027.1 | -
Acyl CoA dehydrogenase  2 methylbutnoyl CoA | O2 + 2 2-Methylbutanoyl-CoA => 2 H2O + 2 Trans-2-Methylbut-2-enoyl-CoA | cytosol | 1.3.99.2 | WP_047151028.1 or WP_047154962.1 | -
Acyl CoA dehydrogenase  decanoyl CoA | NAD+ + Decanoyl CoA <=> Trans-Dec-2-enoyl-CoA + H+ + NADH | cytosol | 1.1.1, 1.3.99.3 | WP_047150744.1 or WP_047150745.1 | -
Acyl CoA dehydrogenase  dodecanoyl CoA | NAD+ + Dodecanoyl CoA n C120CoA <=> H+ + NADH + Trans Dodec 2 enoyl CoA | cytosol | - | WP_047150744.1 or WP_047150745.1 | -
3 hydroxyacyl CoA dehydrogenase | NAD+ + 3-Hydroxy-2-methylpropanoate => H+ + NADH + S Methylmalonate semialdehyde | cytosol | - | WP_047151026.1 | -

Subsystem: Lipids